L-methionine biosynthesis via de novo pathway in Shinella fusca

Class: Amino-acid biosynthesis. Proteins placed by automatic annotation (unreviewed entries).

Sub-pathway: L-homocysteine from O-succinyl-L-homoserine
Step 1 of 1. Genes: metZ (HNQ66_003635, A0A7W7YXK3)
  O-succinyl-L-homoserine + hydrogen sulfide = L-homocysteine + succinate [RHEA:27826]

Sub-pathway: L-homoserine from L-aspartate
Step 1 of 3: aspartate kinase (EC 2.7.2.4). Genes: HNQ66_003855 (A0A7W7YYB2)
  L-aspartate + ATP = 4-phospho-L-aspartate + ADP [RHEA:23776]
Step 2 of 3: aspartate-semialdehyde dehydrogenase (EC 1.2.1.11). Genes: asd (HNQ66_003735, A0A7W8DW59)
  L-aspartate 4-semialdehyde + phosphate + NADP(+) = 4-phospho-L-aspartate + NADPH + H(+) [RHEA:24284]

Sub-pathway: L-methionine from L-homocysteine (MetH route)
Step 1 of 1: methionine synthase (EC 2.1.1.13). Genes: HNQ66_002911 (A0A7W8DVE0)
  (6S)-5-methyl-5,6,7,8-tetrahydrofolate + L-homocysteine = (6S)-5,6,7,8-tetrahydrofolate + L-methionine [RHEA:11172]

Sub-pathway: O-acetyl-L-homoserine from L-homoserine
Step 1 of 1: homoserine O-acetyltransferase (EC 2.3.1.31). Genes: metAA (HNQ66_002879, A0A7W8DV64)
  L-homoserine + acetyl-CoA = O-acetyl-L-homoserine + CoA [RHEA:13701]

Not placed at a step:
Other members. Genes: HNQ66_001213 (A0A7W7YT14)
